MapMan bin: RNA processing > organelle machinery > post-transcriptional gene expression regulation
Species: Elaeis guineensis
Database: MapMan bin assignment (PLAZA 5.0)
Identifier: 16.11.5
Parent bin: RNA processing > organelle machinery
Child terms with annotated genes: RNA processing > organelle machinery > post-transcriptional gene expression regulation > plastidial mRNA chaperone (RLSB/BSF) (1); RNA processing > organelle machinery > post-transcriptional gene expression regulation > plastidial mRNA processing factor (SOT5) (1); RNA processing > organelle machinery > post-transcriptional gene expression regulation > plastidial mRNA processing factor (DG1) (1); RNA processing > organelle machinery > post-transcriptional gene expression regulation > plastidial mRNA processing factor (CRP1) (1); RNA processing > organelle machinery > post-transcriptional gene expression regulation > plastidial transcript stability factor (HCF107) (1); RNA processing > organelle machinery > post-transcriptional gene expression regulation > plastidial rRNA processing factor (SOT1) (1)

RNA processing > organelle machinery > post-transcriptional gene expression regulation > plastidial mRNA chaperone (RLSB/BSF) (1):
- p5.00_sc00018_p0221

RNA processing > organelle machinery > post-transcriptional gene expression regulation > plastidial mRNA processing factor (SOT5) (1):
- p5.00_sc00022_p0017

RNA processing > organelle machinery > post-transcriptional gene expression regulation > plastidial mRNA processing factor (DG1) (1):
p5.00_sc00047_p0035

RNA processing > organelle machinery > post-transcriptional gene expression regulation > plastidial mRNA processing factor (CRP1) (1):
p5.00_sc00410_p0024

RNA processing > organelle machinery > post-transcriptional gene expression regulation > plastidial transcript stability factor (HCF107) (1):
- p5.00_sc00007_p0257

RNA processing > organelle machinery > post-transcriptional gene expression regulation > plastidial rRNA processing factor (SOT1) (1):
- p5.00_sc00002_p0110
